Intra-Golgi and retrograde Golgi-to-ER traffic

Organism: Mus musculus
Source: Reactome R-MMU-6811442

Inferred computationally, by protein orthology, from the curated human pathway; names of forms and residue numbers follow that pathway's proteins.

Evidence (PubMed): 16157178, 25233431, 21436057, 24068461, 12121415, 23839779, 25343031, 22013193, 21421921, 19575639, 11756463

Parent pathway: Membrane Trafficking
Child pathways:
- Retrograde transport at the Trans-Golgi-Network
- Golgi-to-ER retrograde transport
- Intra-Golgi traffic

Participating genes (sub-pathways included) (167): Actr10, Actr1a, Agpat3, Alpi, Alppl2, Arcn1, Arf1, Arf3, Arf4, Arf5, Arfgap1, Arfgap2, Arfgap3, Arfip2, Arfrp1, Arl1, Bet1l, Bicd1, Bicd2, Bnip1, Cenpe, Cog1, Cog2, Cog3, Cog4, Cog5, Cog6, Cog7, Cog8, Copa, Copb1, Copb2, Cope, Copg1, Copg2, Copz1, Copz2, Cyth1, Cyth3, Cyth4, Dctn1, Dctn2, Dctn3, Dctn4, Dctn5, Dctn6, Dync1h1, Dync1i1, Dync1i2, Dync1li1, Dync1li2, Dynll1, Dynll2, Galnt1, Galnt2, Gbf1, Gcc1, Gcc2, Golga1, Golga4, Gosr1, Gosr2, Iap, Igf2r, Kdelr1, Kdelr2, Kdelr3, Kif11, Kif12, Kif13b, Kif15, Kif16b, Kif18a, Kif18b, Kif19a, Kif1a, Kif1b, Kif1c, Kif20a, Kif20b, Kif21a, Kif21b, Kif22, Kif23, Kif26a, Kif26b, Kif27, Kif28, Kif2a, Kif2b, Kif2c, Kif3a, Kif3b, Kif3c, Kif4, Kif5a, Kif5b, Kif6, Kif9, Kifap3, Kifc1, Kifc2, Kifc5b, Klc1, Klc2, Klc3, Klc4, M6pr, Napa, Napb, Napg, Nbas, Nsf, Pafah1b1, Pafah1b2, Pafah1b3, Pla2g4a, Pla2g6, Plin3, Rab18, Rab1a, Rab1b, Rab30, Rab33b, Rab36, Rab39a, Rab3gap1, Rab3gap2, Rab43, Rab6a, Rab6b, Rab9, Rab9b, Rabepk, Racgap1, Rgp1, Rhobtb3, Ric1, Rint1, Scoc, Snap29, Stx16, Stx18, Stx5a, Stx6, Surf4, Sys1, Tgoln1, Tmed10, Tmed2, Tmed3, Tmed7, Tmed9, Tmf1, Trip11, Use1, Usp6nl, Vamp3, Vamp4, Vps45, Vps51, Vps52, Vps53, Vps54, Vti1a, Ykt6, Zw10